# WALNUT_00005827 targets

Organism: Juglans regia
Source: PlantRegMap
Method: promoter scan with the factor's binding motif, no further support

Genes with the motif in their promoter (243):
WALNUT_00003565, WALNUT_00005620, WALNUT_00012001, WALNUT_00007873, WALNUT_00009793, WALNUT_00015223, WALNUT_00005476, WALNUT_00010564, WALNUT_00014853, WALNUT_00007171, WALNUT_00030939, WALNUT_00000171, WALNUT_00026437, WALNUT_00022967, WALNUT_00002269, WALNUT_00004930, WALNUT_00005503, WALNUT_00001739, WALNUT_00000211, WALNUT_00002298, WALNUT_00007337, WALNUT_00001517, WALNUT_00020314, WALNUT_00009449, WALNUT_00029695,
WALNUT_00026988, WALNUT_00014214, WALNUT_00005720, WALNUT_00006432, WALNUT_00016013, WALNUT_00007574, WALNUT_00007765, WALNUT_00020641, WALNUT_00023660, WALNUT_00031031, WALNUT_00001409, WALNUT_00011820, WALNUT_00022325, WALNUT_00012440, WALNUT_00029504, WALNUT_00011070, WALNUT_00002640, WALNUT_00002134, WALNUT_00022233, WALNUT_00016129, WALNUT_00000069, WALNUT_00019184, WALNUT_00017233, WALNUT_00020218, WALNUT_00020937,
WALNUT_00010134, WALNUT_00015911, WALNUT_00011072, WALNUT_00007032, WALNUT_00018938, WALNUT_00010888, WALNUT_00030274, WALNUT_00027799, WALNUT_00010648, WALNUT_00022345, WALNUT_00004117, WALNUT_00016564, WALNUT_00014564, WALNUT_00005024, WALNUT_00014145, WALNUT_00007563, WALNUT_00001031, WALNUT_00032105, WALNUT_00021444, WALNUT_00020211, WALNUT_00008943, WALNUT_00025169, WALNUT_00017185, WALNUT_00007134, WALNUT_00018400,
WALNUT_00009375, WALNUT_00021779, WALNUT_00022640, WALNUT_00002218, WALNUT_00009400, WALNUT_00021409, WALNUT_00003684, WALNUT_00021856, WALNUT_00017004, WALNUT_00023340, WALNUT_00025534, WALNUT_00003750, WALNUT_00012755, WALNUT_00020578, WALNUT_00000714, WALNUT_00003524, WALNUT_00030622, WALNUT_00018711, WALNUT_00016008, WALNUT_00028716, WALNUT_00026072, WALNUT_00024517, WALNUT_00021024, WALNUT_00024763, WALNUT_00004784,
WALNUT_00017657, WALNUT_00016114, WALNUT_00012427, WALNUT_00000448, WALNUT_00020421, WALNUT_00022428, WALNUT_00010479, WALNUT_00000482, WALNUT_00016795, WALNUT_00004574, WALNUT_00032080, WALNUT_00002847, WALNUT_00010846, WALNUT_00027694, WALNUT_00009836, WALNUT_00009511, WALNUT_00003712, WALNUT_00009952, WALNUT_00023833, WALNUT_00002017, WALNUT_00028202, WALNUT_00021481, WALNUT_00009615, WALNUT_00026518, WALNUT_00024829,
WALNUT_00008916, WALNUT_00014050, WALNUT_00013709, WALNUT_00017929, WALNUT_00005399, WALNUT_00029936, WALNUT_00007764, WALNUT_00001175, WALNUT_00009497, WALNUT_00010640, WALNUT_00019004, WALNUT_00015525, WALNUT_00019302, WALNUT_00015298, WALNUT_00023941, WALNUT_00001007, WALNUT_00001913, WALNUT_00004919, WALNUT_00022430, WALNUT_00004257, WALNUT_00001639, WALNUT_00011629, WALNUT_00031751, WALNUT_00024832, WALNUT_00016154,
WALNUT_00029205, WALNUT_00022705, WALNUT_00007367, WALNUT_00020836, WALNUT_00018251, WALNUT_00000820, WALNUT_00024718, WALNUT_00023431, WALNUT_00014962, WALNUT_00015447, WALNUT_00014918, WALNUT_00026209, WALNUT_00023440, WALNUT_00021946, WALNUT_00005658, WALNUT_00003835, WALNUT_00021775, WALNUT_00005687, WALNUT_00023002, WALNUT_00027623, WALNUT_00013321, WALNUT_00005881, WALNUT_00016928, WALNUT_00014998, WALNUT_00011865,
WALNUT_00008721, WALNUT_00018675, WALNUT_00003876, WALNUT_00015290, WALNUT_00020213, WALNUT_00009577, WALNUT_00028442, WALNUT_00025642, WALNUT_00007193, WALNUT_00002692, WALNUT_00005394, WALNUT_00006544, WALNUT_00031641, WALNUT_00028948, WALNUT_00020142, WALNUT_00004148, WALNUT_00005876, WALNUT_00011265, WALNUT_00003749, WALNUT_00012585, WALNUT_00013518, WALNUT_00013157, WALNUT_00019009, WALNUT_00030123, WALNUT_00029760,
WALNUT_00015817, WALNUT_00005508, WALNUT_00000495, WALNUT_00020095, WALNUT_00009398, WALNUT_00018843, WALNUT_00027338, WALNUT_00001042, WALNUT_00023452, WALNUT_00018091, WALNUT_00019068, WALNUT_00021847, WALNUT_00006333, WALNUT_00016452, WALNUT_00009491, WALNUT_00001018, WALNUT_00032395, WALNUT_00012533, WALNUT_00011848, WALNUT_00002905, WALNUT_00025977, WALNUT_00022240, WALNUT_00025565, WALNUT_00018937, WALNUT_00005175,
WALNUT_00001023, WALNUT_00005038, WALNUT_00014488, WALNUT_00029976, WALNUT_00001436, WALNUT_00028766, WALNUT_00019741, WALNUT_00026321, WALNUT_00011759, WALNUT_00012431, WALNUT_00008925, WALNUT_00021499, WALNUT_00025916, WALNUT_00005262, WALNUT_00006018, WALNUT_00026876, WALNUT_00023237, WALNUT_00001094
